Phosphotransferase system (PTS) - Bordetella sp. H567
KEGG pathway boh02060
Organism: Bordetella sp. H567 (Prokaryotes > Bacteria > Betaproteobacteria > Bordetella)
Derived from the reference map by orthology, which does not show that the pathway is active here.
Class: Environmental Information Processing > Membrane transport

[Interactions and regulation (reference wiring, genes placed by orthology)]
AKI39_09150 [ptsI] activates AKI39_09145 [ptsH] by phosphorylation.
AKI39_09145 [ptsH] activates AKI39_09140 [manXa] by phosphorylation.
AKI39_09140 [manXa] is linked to D-Mannose 6-phosphate (relation type not given).
D-Mannose is linked to AKI39_09140 [manXa] (relation type not given).
Nitrogen is linked to AKI39_01485 [ptsN] (relation type not given).

[Genes]
AKI39_09150: phosphoenolpyruvate-protein phosphotransferase [K08483; EC 2.7.3.9]
AKI39_09145: phosphocarrier protein HPr [K02784]
AKI39_09140: PTS mannose transporter subunit IIA [K02793; EC 2.7.1.191]
AKI39_01485: PTS sugar transporter subunit IIA [K02806; EC 2.7.1.-]
